Butanoate metabolism in Fictibacillus macauensis ZFHKF 1
Subsystem of EMBL GEMs Fictibacillus macauensis ZFHKF 1, a genome-scale metabolic model of Fictibacillus macauensis ZFHKF 1. It holds 3 reactions and 4 genes.
The model file names no subsystems; reactions are grouped by the subsystem or pathway that their identifiers have in BiGG, VMH, KEGG or MetaCyc, so a group may be only a fragment of its pathway.

1. Butyrate kinase, EC 2.7.2.7
   ATP + Butyrate (n-C4:0) → ADP + Butanoyl phosphate  (cytosol)
   Genes: WP_007200303.1

2. Phosphate butyryltransferase, EC 2.3.1.19
   Butanoyl-CoA + Phosphate ⇌ CoA + Butanoyl phosphate  (cytosol)
   Genes: WP_007200305.1 or WP_007203924.1

3. HCO3 equilibration reaction, EC 4.2.1.1
   CO2 + H2O ⇌ H+ + Bicarbonate  (cytosol)
   Genes: WP_007203912.1 (can also be spontaneous)